Regulon: C.cajan_13804 targets
Species: Cajanus cajan
Database: PlantRegMap
Method: promoter scan with the factor's binding motif, no further support

Genes with the motif in their promoter (1050):
C.cajan_00042 C.cajan_00047 C.cajan_00051 C.cajan_00056 C.cajan_00061 C.cajan_00075 C.cajan_00139 C.cajan_00164 C.cajan_00252 C.cajan_00310 C.cajan_00317 C.cajan_00323 C.cajan_00357 C.cajan_00358 C.cajan_00365 C.cajan_00418 C.cajan_00561 C.cajan_00570 C.cajan_00654 C.cajan_00741 C.cajan_00742 C.cajan_00795 C.cajan_00808 C.cajan_00890 C.cajan_00908
C.cajan_00960 C.cajan_00965 C.cajan_00984 C.cajan_01022 C.cajan_01031 C.cajan_01041 C.cajan_01046 C.cajan_01099 C.cajan_01154 C.cajan_01204 C.cajan_01303 C.cajan_01393 C.cajan_01456 C.cajan_01472 C.cajan_01656 C.cajan_01746 C.cajan_01771 C.cajan_01789 C.cajan_01827 C.cajan_01962 C.cajan_02012 C.cajan_02061 C.cajan_02204 C.cajan_02253 C.cajan_02449
C.cajan_02471 C.cajan_02507 C.cajan_02641 C.cajan_02710 C.cajan_02797 C.cajan_02905 C.cajan_02908 C.cajan_02949 C.cajan_02964 C.cajan_03088 C.cajan_03112 C.cajan_03113 C.cajan_03161 C.cajan_03185 C.cajan_03303 C.cajan_03355 C.cajan_03520 C.cajan_03522 C.cajan_03533 C.cajan_03629 C.cajan_03637 C.cajan_03652 C.cajan_03674 C.cajan_03723 C.cajan_03826
C.cajan_03979 C.cajan_03983 C.cajan_03994 C.cajan_04048 C.cajan_04067 C.cajan_04107 C.cajan_04108 C.cajan_04111 C.cajan_04240 C.cajan_04250 C.cajan_04274 C.cajan_04277 C.cajan_04310 C.cajan_04336 C.cajan_04418 C.cajan_04428 C.cajan_04501 C.cajan_04523 C.cajan_04551 C.cajan_04553 C.cajan_04616 C.cajan_04649 C.cajan_04704 C.cajan_04729 C.cajan_05014
C.cajan_05060 C.cajan_05084 C.cajan_05103 C.cajan_05114 C.cajan_05121 C.cajan_05123 C.cajan_05145 C.cajan_05243 C.cajan_05262 C.cajan_05263 C.cajan_05265 C.cajan_05288 C.cajan_05313 C.cajan_05335 C.cajan_05461 C.cajan_05512 C.cajan_05560 C.cajan_05571 C.cajan_05575 C.cajan_05586 C.cajan_05642 C.cajan_05658 C.cajan_05770 C.cajan_05786 C.cajan_05847
C.cajan_05908 C.cajan_06068 C.cajan_06072 C.cajan_06092 C.cajan_06102 C.cajan_06192 C.cajan_06199 C.cajan_06251 C.cajan_06253 C.cajan_06259 C.cajan_06305 C.cajan_06349 C.cajan_06350 C.cajan_06364 C.cajan_06365 C.cajan_06481 C.cajan_06584 C.cajan_06701 C.cajan_06723 C.cajan_06739 C.cajan_06748 C.cajan_06779 C.cajan_06840 C.cajan_06906 C.cajan_06964
C.cajan_06966 C.cajan_06981 C.cajan_07011 C.cajan_07113 C.cajan_07122 C.cajan_07188 C.cajan_07222 C.cajan_07242 C.cajan_07261 C.cajan_07319 C.cajan_07378 C.cajan_07409 C.cajan_07416 C.cajan_07451 C.cajan_07482 C.cajan_07570 C.cajan_07572 C.cajan_07593 C.cajan_07617 C.cajan_07618 C.cajan_07619 C.cajan_07663 C.cajan_07710 C.cajan_07794 C.cajan_07850
C.cajan_07901 C.cajan_07916 C.cajan_07936 C.cajan_07966 C.cajan_07971 C.cajan_08048 C.cajan_08068 C.cajan_08111 C.cajan_08282 C.cajan_08299 C.cajan_08338 C.cajan_08421 C.cajan_08468 C.cajan_08579 C.cajan_08715 C.cajan_08893 C.cajan_08901 C.cajan_08969 C.cajan_08982 C.cajan_08990 C.cajan_09008 C.cajan_09022 C.cajan_09037 C.cajan_09068 C.cajan_09070
C.cajan_09138 C.cajan_09160 C.cajan_09189 C.cajan_09195 C.cajan_09242 C.cajan_09294 C.cajan_09300 C.cajan_09421 C.cajan_09488 C.cajan_09489 C.cajan_09494 C.cajan_09524 C.cajan_09620 C.cajan_09621 C.cajan_09622 C.cajan_09635 C.cajan_09676 C.cajan_09703 C.cajan_09732 C.cajan_09735 C.cajan_09737 C.cajan_09757 C.cajan_09769 C.cajan_09770 C.cajan_09794
C.cajan_09826 C.cajan_09928 C.cajan_09968 C.cajan_09970 C.cajan_09974 C.cajan_10042 C.cajan_10231 C.cajan_10245 C.cajan_10296 C.cajan_10330 C.cajan_10365 C.cajan_10417 C.cajan_10538 C.cajan_10594 C.cajan_10608 C.cajan_10619 C.cajan_10633 C.cajan_10697 C.cajan_10793 C.cajan_10803 C.cajan_10821 C.cajan_10843 C.cajan_10846 C.cajan_10861 C.cajan_10865
C.cajan_10901 C.cajan_10956 C.cajan_10959 C.cajan_11011 C.cajan_11026 C.cajan_11039 C.cajan_11044 C.cajan_11083 C.cajan_11113 C.cajan_11114 C.cajan_11125 C.cajan_11159 C.cajan_11163 C.cajan_11258 C.cajan_11298 C.cajan_11420 C.cajan_11442 C.cajan_11515 C.cajan_11537 C.cajan_11538 C.cajan_11560 C.cajan_11600 C.cajan_11617 C.cajan_11636 C.cajan_11638
C.cajan_11660 C.cajan_11730 C.cajan_11751 C.cajan_11850 C.cajan_11852 C.cajan_11889 C.cajan_11940 C.cajan_11983 C.cajan_12137 C.cajan_12224 C.cajan_12271 C.cajan_12301 C.cajan_12337 C.cajan_12348 C.cajan_12352 C.cajan_12356 C.cajan_12480 C.cajan_12489 C.cajan_12578 C.cajan_12597 C.cajan_12601 C.cajan_12657 C.cajan_12722 C.cajan_12767 C.cajan_12785
C.cajan_12805 C.cajan_12811 C.cajan_12815 C.cajan_12839 C.cajan_12888 C.cajan_12924 C.cajan_13036 C.cajan_13085 C.cajan_13103 C.cajan_13107 C.cajan_13159 C.cajan_13160 C.cajan_13171 C.cajan_13182 C.cajan_13184 C.cajan_13272 C.cajan_13309 C.cajan_13311 C.cajan_13318 C.cajan_13352 C.cajan_13371 C.cajan_13411 C.cajan_13471 C.cajan_13486 C.cajan_13512
C.cajan_13523 C.cajan_13556 C.cajan_13600 C.cajan_13627 C.cajan_13704 C.cajan_13711 C.cajan_13724 C.cajan_13778 C.cajan_13791 C.cajan_13873 C.cajan_13935 C.cajan_13937 C.cajan_13973 C.cajan_14065 C.cajan_14144 C.cajan_14145 C.cajan_14371 C.cajan_14469 C.cajan_14654 C.cajan_14720 C.cajan_14729 C.cajan_14777 C.cajan_14820 C.cajan_14863 C.cajan_15020
C.cajan_15038 C.cajan_15067 C.cajan_15097 C.cajan_15167 C.cajan_15226 C.cajan_15228 C.cajan_15267 C.cajan_15312 C.cajan_15423 C.cajan_15534 C.cajan_15562 C.cajan_15579 C.cajan_15580 C.cajan_15595 C.cajan_15597 C.cajan_15649 C.cajan_15673 C.cajan_15719 C.cajan_15726 C.cajan_15728 C.cajan_15791 C.cajan_15891 C.cajan_15932 C.cajan_16066 C.cajan_16092
C.cajan_16122 C.cajan_16129 C.cajan_16163 C.cajan_16248 C.cajan_16300 C.cajan_16305 C.cajan_16323 C.cajan_16327 C.cajan_16332 C.cajan_16437 C.cajan_16445 C.cajan_16465 C.cajan_16479 C.cajan_16494 C.cajan_16557 C.cajan_16563 C.cajan_16568 C.cajan_16570 C.cajan_16574 C.cajan_16639 C.cajan_16652 C.cajan_16729 C.cajan_16735 C.cajan_16759 C.cajan_16761
C.cajan_16762 C.cajan_16763 C.cajan_16802 C.cajan_16963 C.cajan_17023 C.cajan_17041 C.cajan_17065 C.cajan_17085 C.cajan_17093 C.cajan_17133 C.cajan_17137 C.cajan_17141 C.cajan_17211 C.cajan_17235 C.cajan_17241 C.cajan_17260 C.cajan_17425 C.cajan_17472 C.cajan_17518 C.cajan_17598 C.cajan_17609 C.cajan_17635 C.cajan_17698 C.cajan_17711 C.cajan_17722
C.cajan_17742 C.cajan_17751 C.cajan_17790 C.cajan_17854 C.cajan_17857 C.cajan_17887 C.cajan_17935 C.cajan_17939 C.cajan_17944 C.cajan_18007 C.cajan_18073 C.cajan_18190 C.cajan_18237 C.cajan_18319 C.cajan_18332 C.cajan_18335 C.cajan_18338 C.cajan_18532 C.cajan_18648 C.cajan_18705 C.cajan_18736 C.cajan_18746 C.cajan_18748 C.cajan_18767 C.cajan_18782
C.cajan_18809 C.cajan_18812 C.cajan_18845 C.cajan_18871 C.cajan_18909 C.cajan_18911 C.cajan_18914 C.cajan_18954 C.cajan_18962 C.cajan_18999 C.cajan_19041 C.cajan_19068 C.cajan_19085 C.cajan_19172 C.cajan_19218 C.cajan_19275 C.cajan_19346 C.cajan_19377 C.cajan_19378 C.cajan_19380 C.cajan_19401 C.cajan_19463 C.cajan_19472 C.cajan_19482 C.cajan_19489
C.cajan_19499 C.cajan_19514 C.cajan_19574 C.cajan_19575 C.cajan_19583 C.cajan_19628 C.cajan_19656 C.cajan_19687 C.cajan_19699 C.cajan_19730 C.cajan_19755 C.cajan_19761 C.cajan_19789 C.cajan_19797 C.cajan_19798 C.cajan_19806 C.cajan_19892 C.cajan_19907 C.cajan_19955 C.cajan_20010 C.cajan_20086 C.cajan_20099 C.cajan_20115 C.cajan_20116 C.cajan_20130
C.cajan_20190 C.cajan_20205 C.cajan_20315 C.cajan_20335 C.cajan_20340 C.cajan_20381 C.cajan_20398 C.cajan_20420 C.cajan_20421 C.cajan_20473 C.cajan_20487 C.cajan_20508 C.cajan_20512 C.cajan_20545 C.cajan_20578 C.cajan_20736 C.cajan_20765 C.cajan_20790 C.cajan_20851 C.cajan_20900 C.cajan_20939 C.cajan_21173 C.cajan_21205 C.cajan_21223 C.cajan_21252
C.cajan_21253 C.cajan_21313 C.cajan_21330 C.cajan_21393 C.cajan_21434 C.cajan_21462 C.cajan_21601 C.cajan_21616 C.cajan_21693 C.cajan_22030 C.cajan_22128 C.cajan_22149 C.cajan_22264 C.cajan_22267 C.cajan_22268 C.cajan_22283 C.cajan_22312 C.cajan_22347 C.cajan_22383 C.cajan_22478 C.cajan_22532 C.cajan_22557 C.cajan_22564 C.cajan_22636 C.cajan_22661
C.cajan_22667 C.cajan_22777 C.cajan_22931 C.cajan_22948 C.cajan_23007 C.cajan_23089 C.cajan_23093 C.cajan_23111 C.cajan_23118 C.cajan_23121 C.cajan_23210 C.cajan_23215 C.cajan_23256 C.cajan_23292 C.cajan_23329 C.cajan_23397 C.cajan_23405 C.cajan_23417 C.cajan_23436 C.cajan_23533 C.cajan_23681 C.cajan_23911 C.cajan_23990 C.cajan_24032 C.cajan_24108
C.cajan_24113 C.cajan_24133 C.cajan_24178 C.cajan_24260 C.cajan_24395 C.cajan_24407 C.cajan_24516 C.cajan_24531 C.cajan_24548 C.cajan_24555 C.cajan_24652 C.cajan_24757 C.cajan_24787 C.cajan_24829 C.cajan_24880 C.cajan_24902 C.cajan_24918 C.cajan_25016 C.cajan_25026 C.cajan_25077 C.cajan_25131 C.cajan_25148 C.cajan_25214 C.cajan_25242 C.cajan_25243
C.cajan_25314 C.cajan_25324 C.cajan_25406 C.cajan_25411 C.cajan_25413 C.cajan_25414 C.cajan_25478 C.cajan_25482 C.cajan_25493 C.cajan_25499 C.cajan_25509 C.cajan_25511 C.cajan_25525 C.cajan_25584 C.cajan_25593 C.cajan_25611 C.cajan_25663 C.cajan_25737 C.cajan_25759 C.cajan_25820 C.cajan_25865 C.cajan_25902 C.cajan_26025 C.cajan_26114 C.cajan_26133
C.cajan_26216 C.cajan_26226 C.cajan_26228 C.cajan_26405 C.cajan_26479 C.cajan_26567 C.cajan_26687 C.cajan_26785 C.cajan_26893 C.cajan_26931 C.cajan_26953 C.cajan_26985 C.cajan_27016 C.cajan_27048 C.cajan_27125 C.cajan_27197 C.cajan_27248 C.cajan_27256 C.cajan_27288 C.cajan_27295 C.cajan_27301 C.cajan_27522 C.cajan_27555 C.cajan_27574 C.cajan_27582
C.cajan_27615 C.cajan_27640 C.cajan_27680 C.cajan_27694 C.cajan_27725 C.cajan_27765 C.cajan_27794 C.cajan_27865 C.cajan_27880 C.cajan_27911 C.cajan_27922 C.cajan_28037 C.cajan_28042 C.cajan_28085 C.cajan_28139 C.cajan_28273 C.cajan_28334 C.cajan_28392 C.cajan_28449 C.cajan_28507 C.cajan_28566 C.cajan_28593 C.cajan_28602 C.cajan_28635 C.cajan_28799
C.cajan_28823 C.cajan_28836 C.cajan_28853 C.cajan_28933 C.cajan_28942 C.cajan_28943 C.cajan_28980 C.cajan_29012 C.cajan_29061 C.cajan_29084 C.cajan_29094 C.cajan_29165 C.cajan_29266 C.cajan_29273 C.cajan_29321 C.cajan_29410 C.cajan_29430 C.cajan_29532 C.cajan_29536 C.cajan_29617 C.cajan_29619 C.cajan_29633 C.cajan_29643 C.cajan_29713 C.cajan_29731
C.cajan_29771 C.cajan_29816 C.cajan_29848 C.cajan_29871 C.cajan_29882 C.cajan_29904 C.cajan_29942 C.cajan_29952 C.cajan_29974 C.cajan_30066 C.cajan_30089 C.cajan_30104 C.cajan_30219 C.cajan_30226 C.cajan_30347 C.cajan_30468 C.cajan_30529 C.cajan_30539 C.cajan_30548 C.cajan_30557 C.cajan_30568 C.cajan_30597 C.cajan_30606 C.cajan_30610 C.cajan_30614
C.cajan_30661 C.cajan_30663 C.cajan_30677 C.cajan_30685 C.cajan_30688 C.cajan_30706 C.cajan_30782 C.cajan_30924 C.cajan_31014 C.cajan_31042 C.cajan_31115 C.cajan_31221 C.cajan_31389 C.cajan_31394 C.cajan_31437 C.cajan_31545 C.cajan_31550 C.cajan_31554 C.cajan_31587 C.cajan_31603 C.cajan_31638 C.cajan_31656 C.cajan_31775 C.cajan_31809 C.cajan_31875
C.cajan_31886 C.cajan_31923 C.cajan_31951 C.cajan_31995 C.cajan_32008 C.cajan_32036 C.cajan_32053 C.cajan_32074 C.cajan_32156 C.cajan_32171 C.cajan_32188 C.cajan_32194 C.cajan_32272 C.cajan_32280 C.cajan_32296 C.cajan_32351 C.cajan_32357 C.cajan_32371 C.cajan_32384 C.cajan_32536 C.cajan_32608 C.cajan_32620 C.cajan_32656 C.cajan_32769 C.cajan_32855
C.cajan_32858 C.cajan_32873 C.cajan_32936 C.cajan_32940 C.cajan_32943 C.cajan_32987 C.cajan_32988 C.cajan_33112 C.cajan_33115 C.cajan_33170 C.cajan_33180 C.cajan_33195 C.cajan_33237 C.cajan_33404 C.cajan_33405 C.cajan_33492 C.cajan_33494 C.cajan_33519 C.cajan_33564 C.cajan_33590 C.cajan_33601 C.cajan_33635 C.cajan_33686 C.cajan_33741 C.cajan_33920
C.cajan_34060 C.cajan_34069 C.cajan_34082 C.cajan_34118 C.cajan_34194 C.cajan_34195 C.cajan_34221 C.cajan_34340 C.cajan_34370 C.cajan_34382 C.cajan_34550 C.cajan_34592 C.cajan_34660 C.cajan_34674 C.cajan_34704 C.cajan_34818 C.cajan_34833 C.cajan_34904 C.cajan_34905 C.cajan_34949 C.cajan_34951 C.cajan_34992 C.cajan_35042 C.cajan_35046 C.cajan_35072
C.cajan_35124 C.cajan_35185 C.cajan_35267 C.cajan_35363 C.cajan_35411 C.cajan_35412 C.cajan_35495 C.cajan_35510 C.cajan_35742 C.cajan_35760 C.cajan_35847 C.cajan_35974 C.cajan_35997 C.cajan_36017 C.cajan_36034 C.cajan_36068 C.cajan_36094 C.cajan_36098 C.cajan_36127 C.cajan_36151 C.cajan_36254 C.cajan_36256 C.cajan_36259 C.cajan_36279 C.cajan_36321
C.cajan_36377 C.cajan_36464 C.cajan_36530 C.cajan_36626 C.cajan_36650 C.cajan_36693 C.cajan_36792 C.cajan_36823 C.cajan_36838 C.cajan_36841 C.cajan_36907 C.cajan_36952 C.cajan_36955 C.cajan_36966 C.cajan_36977 C.cajan_37015 C.cajan_37021 C.cajan_37225 C.cajan_37262 C.cajan_37281 C.cajan_37302 C.cajan_37354 C.cajan_37357 C.cajan_37560 C.cajan_37671
C.cajan_37689 C.cajan_37731 C.cajan_37748 C.cajan_37776 C.cajan_37779 C.cajan_37783 C.cajan_37784 C.cajan_37786 C.cajan_37850 C.cajan_37860 C.cajan_37870 C.cajan_37901 C.cajan_38030 C.cajan_38043 C.cajan_38052 C.cajan_38156 C.cajan_38223 C.cajan_38235 C.cajan_38304 C.cajan_38317 C.cajan_38583 C.cajan_38775 C.cajan_38787 C.cajan_38830 C.cajan_38846
C.cajan_38862 C.cajan_38927 C.cajan_38928 C.cajan_38950 C.cajan_39129 C.cajan_39136 C.cajan_39182 C.cajan_39186 C.cajan_39202 C.cajan_39260 C.cajan_39495 C.cajan_39503 C.cajan_39647 C.cajan_39663 C.cajan_39687 C.cajan_39696 C.cajan_39703 C.cajan_39713 C.cajan_39724 C.cajan_39785 C.cajan_39851 C.cajan_39893 C.cajan_39922 C.cajan_40128 C.cajan_40253
C.cajan_40310 C.cajan_40379 C.cajan_40411 C.cajan_40473 C.cajan_40496 C.cajan_40498 C.cajan_40501 C.cajan_40516 C.cajan_40602 C.cajan_40738 C.cajan_40790 C.cajan_40830 C.cajan_40928 C.cajan_40961 C.cajan_41045 C.cajan_41171 C.cajan_41188 C.cajan_41189 C.cajan_41239 C.cajan_41421 C.cajan_41448 C.cajan_41523 C.cajan_41578 C.cajan_41604 C.cajan_41697
C.cajan_41756 C.cajan_41797 C.cajan_41803 C.cajan_41815 C.cajan_41905 C.cajan_41949 C.cajan_41980 C.cajan_42065 C.cajan_42178 C.cajan_42198 C.cajan_42321 C.cajan_42333 C.cajan_42335 C.cajan_42337 C.cajan_42375 C.cajan_42401 C.cajan_42406 C.cajan_42543 C.cajan_42611 C.cajan_42751 C.cajan_42752 C.cajan_42756 C.cajan_42834 C.cajan_43053 C.cajan_43060
C.cajan_43062 C.cajan_43108 C.cajan_43148 C.cajan_43150 C.cajan_43189 C.cajan_43190 C.cajan_43235 C.cajan_43280 C.cajan_43346 C.cajan_43406 C.cajan_43410 C.cajan_43445 C.cajan_43533 C.cajan_43604 C.cajan_43606 C.cajan_43609 C.cajan_43610 C.cajan_43636 C.cajan_43903 C.cajan_43966 C.cajan_44027 C.cajan_44031 C.cajan_44037 C.cajan_44046 C.cajan_44057
C.cajan_44068 C.cajan_44133 C.cajan_44169 C.cajan_44229 C.cajan_44289 C.cajan_44436 C.cajan_44509 C.cajan_44601 C.cajan_44633 C.cajan_44684 C.cajan_44898 C.cajan_44922 C.cajan_45040 C.cajan_45106 C.cajan_45212 C.cajan_45407 C.cajan_45560 C.cajan_45642 C.cajan_45645 C.cajan_45878 C.cajan_45960 C.cajan_45980 C.cajan_46025 C.cajan_46132 C.cajan_46231
C.cajan_46356 C.cajan_46460 C.cajan_46477 C.cajan_46587 C.cajan_46591 C.cajan_46611 C.cajan_46772 C.cajan_47043 C.cajan_47049 C.cajan_47054 C.cajan_47145 C.cajan_47211 C.cajan_47265 C.cajan_47360 C.cajan_47489 C.cajan_47514 C.cajan_47590 C.cajan_47619 C.cajan_47733 C.cajan_47765 C.cajan_47928 C.cajan_48188 C.cajan_48435 C.cajan_48539 C.cajan_48629
